One subsystem of EMBL GEMs Caryophanon tenue DSM 14152, a genome-scale metabolic model of Caryophanon tenue DSM 14152: 4 reactions and 4 genes.
The model file names no subsystems; reactions are grouped by the subsystem or pathway that their identifiers have in BiGG, VMH, KEGG or MetaCyc, so a group may be only a fragment of its pathway.

1. DCMP deaminase, EC 3.5.4.12
   DCMP + H+ + H2O <=> DUMP + Ammonium  (cytosol)
   Genes: WP_066542303.1

2. Pyrimidine-nucleoside phosphorylase (cytosine), EC 2.4.2.2
   Cytosine + Alpha-D-Ribose 1-phosphate => Cytidine + Phosphate  (cytosol)
   Genes: WP_066543559.1

3. ITP:cytidine 5'-phosphotransferase, EC 2.7.1.48
   Cytidine + ITP => CMP + H+ + IDP  (cytosol)
   Genes: WP_066542290.1 or WP_083998389.1

4. Uridine kinase (ITP:Uridine), EC 2.7.1.48
   ITP + Uridine => H+ + IDP + UMP  (cytosol)
   Genes: WP_066542290.1 or WP_083998389.1

Subsystem: Pyrimidine metabolism